One subsystem of KBase model GCF_001908275.1, a genome-scale metabolic model of Paenibacillus xylanexedens: 5 reactions and 6 genes.
The model file names no subsystems; reactions are grouped by the subsystem or pathway that their identifiers have in BiGG, VMH, KEGG or MetaCyc, so a group may be only a fragment of its pathway.

reaction | equation | compartment | EC | gene rule | PMID
1D-myo-Inositol 1-phosphate phosphohydrolase | H2O + Inositol 1-phosphate → Phosphate + L-Inositol | cytosol | 3.1.3.25 | BS614_RS15785 and BS614_RS07045 | -
1D-myo-Inositol 4-phosphate phosphohydrolase | H2O + Inositol 4-phosphate → Phosphate + L-Inositol | cytosol | 3.1.3.25 | BS614_RS15785 and BS614_RS07045 | -
2,4,6/3,5-Pentahydroxycyclohexanone hydro-lyase | 2-Inosose → H2O + DKDI | cytosol | 4.2.1.44 | iolE [BS614_RS04940] and BS614_RS29805 | -
3D-(3,5/4)-Trihydroxycyclohexane-1,2-dione acylhydrolase (decyclizing) | H2O + DKDI → H+ + 5-Deoxy glucuronic acid | cytosol | 3.7.1.-, 3.7.1.22 | iolD [BS614_RS04935] | -
5-Deoxy-glucuranate isomerase | 5-Deoxy glucuronic acid ⇌ DKH | cytosol | 5.3.1.- | iolB [BS614_RS04960] | -

Subsystem: Inositol phosphate metabolism